MapMan bin: Protein biosynthesis > cytosolic ribosome > small subunit (SSU) > SSU proteome > RPS26 component
Species: Chondrus crispus
Database: MapMan bin assignment (Mercator4 X4, Ensembl Plants 39)
Identifier: 17.1.2.1.27
Parent bin: Protein biosynthesis > cytosolic ribosome > small subunit (SSU) > SSU proteome

Genes assigned to this bin (1):
- CHC_T00008627001 (40S ribosomal protein S26)
